MapMan bin: Protein modification > phosphorylation > AGC protein kinase superfamily > protein kinase (MAST)
Species: Asparagus officinalis
Database: MapMan bin assignment (PLAZA 5.0)
Identifier: 18.4.6.1
Parent bin: Protein modification > phosphorylation > AGC protein kinase superfamily

Genes assigned to this bin (4):
evm.TU.AsparagusV1_03.2398.V1.1 evm.TU.AsparagusV1_07.3585.V1.1 evm.TU.AsparagusV1_08.1150.V1.1 evm.TU.AsparagusV1_03.1551.V1.1
